AGORA2 Klebsiella aerogenes G7: Fructose and mannose metabolism
Organism: Klebsiella aerogenes G7
13 reactions and 15 genes.
Reactions are grouped by the subsystem they have in other AGORA2 strains.

- D-Fructose 1-phosphate <-> Dihydroxyacetone phosphate + D-Glyceraldehyde in the cytoplasm. D-Fructose 1-Phosphate D-Glyceraldehyde-3-Phosphate-Lyase (EC 4.1.2.13), encoded by Klebsiella_aerogenes_G7__.RAST.CDS.4800. Rhea 30854; KEGG R02568; MetaNetX MNXR99460.
- L-Rhamnulose 1-phosphate <-> Dihydroxyacetone phosphate + (S)-lactaldehyde in the cytoplasm. Rhamnulose-1-phosphate aldolase (EC 4.1.2.19), encoded by Klebsiella_aerogenes_G7__.RAST.CDS.3844. MetaNetX MNXR84117.
- D-Mannitol 1-phosphate + NAD+ <-> D-Fructose 6-phosphate + H+ + NADH in the cytoplasm. mannitol-1-phosphate 5-dehydrogenase (EC 1.1.1.17), encoded by Klebsiella_aerogenes_G7__.RAST.CDS.4173. MetaNetX MNXR83262.
- D-Mannose 6-phosphate <-> D-Fructose 6-phosphate in the cytoplasm. Mannose-6-Phosphate Isomerase (EC 5.3.1.8), encoded by Klebsiella_aerogenes_G7__.RAST.CDS.1710 or Klebsiella_aerogenes_G7__.RAST.CDS.416 or Klebsiella_aerogenes_G7__.RAST.CDS.5164. KEGG R01819; MetaNetX MNXR101382.
- NAD+ + D-Sorbitol 6-phosphate <-> D-Fructose 6-phosphate + H+ + NADH in the cytoplasm. sorbitol-6-phosphate dehydrogenase (EC 1.1.1.140), encoded by Klebsiella_aerogenes_G7__.RAST.CDS.5086. MetaNetX MNXR84172.
- GDP + H+ + D-Mannose 1-phosphate -> GDP-alpha-D-mannose(2-) + phosphate in the cytoplasm. Mannose-1-Phosphate Guanylyltransferase (GDP) (EC 2.7.7.22), encoded by Klebsiella_aerogenes_G7__.RAST.CDS.409 or Klebsiella_aerogenes_G7__.RAST.CDS.416. Rhea 12908; KEGG R00883; MetaNetX MNXR101376.
- H2O + mannotriose (beta-1,4) <-> D-Galactose + Melibiose in the cytoplasm. Alpha-galactosidase (EC 3.2.1.22), encoded by Klebsiella_aerogenes_G7__.RAST.CDS.3649. MetaNetX MNXR79744.
- D-Mannose 1-phosphate <-> D-Mannose 6-phosphate in the cytoplasm. Phosphomannomutase (EC 5.4.2.8), encoded by Klebsiella_aerogenes_G7__.RAST.CDS.417 or Klebsiella_aerogenes_G7__.RAST.CDS.410. Rhea 11143; KEGG R01818; MetaNetX MNXR101729.
- L-Rhamnose <-> L-Rhamnulose in the cytoplasm. L-rhamnose isomerase (EC 5.3.1.14), encoded by Klebsiella_aerogenes_G7__.RAST.CDS.3843. MetaNetX MNXR4630.
- ATP + L-Rhamnulose -> ADP + H+ + L-Rhamnulose 1-phosphate in the cytoplasm. rhamnulokinase (EC 2.7.1.5), encoded by Klebsiella_aerogenes_G7__.RAST.CDS.3842. MetaNetX MNXR4631.
- NAD+ + D-glucitol -> D-Fructose + H+ + NADH in the cytoplasm. D-Sorbitol Dehydrogenase (D-Fructose Producing) (EC 1.1.1.14, 1.1.1.15), no gene assigned. KEGG R00875; MetaNetX MNXR104283.
- ATP + D-Fructose -> ADP + D-Fructose 6-phosphate + H+ in the cytoplasm. Hexokinase (D-Fructose:ATP) (EC 2.7.1.1, 2.7.1.4), encoded by Klebsiella_aerogenes_G7__.RAST.CDS.2240. KEGG R00867; MetaNetX MNXR100614.
- D-glucose <-> D-Fructose in the cytoplasm. xylose isomerase (EC 5.3.1.5), encoded by Klebsiella_aerogenes_G7__.RAST.CDS.4189. MetaNetX MNXR93649.

Genes: Klebsiella_aerogenes_G7__.RAST.CDS.4800, Klebsiella_aerogenes_G7__.RAST.CDS.2240, Klebsiella_aerogenes_G7__.RAST.CDS.4173, Klebsiella_aerogenes_G7__.RAST.CDS.409, Klebsiella_aerogenes_G7__.RAST.CDS.416, Klebsiella_aerogenes_G7__.RAST.CDS.1710, Klebsiella_aerogenes_G7__.RAST.CDS.5164, Klebsiella_aerogenes_G7__.RAST.CDS.3649, Klebsiella_aerogenes_G7__.RAST.CDS.417, Klebsiella_aerogenes_G7__.RAST.CDS.410, Klebsiella_aerogenes_G7__.RAST.CDS.3843, Klebsiella_aerogenes_G7__.RAST.CDS.3842, Klebsiella_aerogenes_G7__.RAST.CDS.3844, Klebsiella_aerogenes_G7__.RAST.CDS.5086, Klebsiella_aerogenes_G7__.RAST.CDS.4189